Organism: Quercus lobata
Source: MapMan bin assignment (PLAZA 5.0)

Genes assigned to this bin (41):
- LOC115986954 (RING/U-box superfamily protein)
- LOC115958330 (E3 ubiquitin-protein ligase RMA1H1-like)
- LOC115953321 (RING/U-box superfamily protein)
- QL06p044753
- LOC115982395 (E3 ubiquitin-protein ligase RGLG5-like)
- QL11p042308
- DAL1 (E3 Ubiquitin ligase family protein)
- QL07p047663
- QL07p047649
- LOC115992961 (E3 ubiquitin-protein ligase RGLG5-like)
- LOC115957280 (E3 ubiquitin-protein ligase RMA1H1-like)
- LOC115975572 (RING/U-box superfamily protein)
- LOC115994965 (putative E3 ubiquitin-protein ligase XBAT35)
- LOC115959875 (E3 ubiquitin-protein ligase XBAT33)
- QL10p042386
- QL09p039258
- QL04p096187
- LOC115975585 (uncharacterized LOC115975585)
- LOC115963984 (E3 ubiquitin-protein ligase RGLG2-like)
- LOC115989534 (E3 ubiquitin-protein ligase AIRP2)
- QL05p004250
- LOC115977347 (probable E3 ubiquitin-protein ligase XBOS32)
- QL11p041849
- LOC115974274 (RING/U-box superfamily protein)
- QL04p095712
- QL09p039271
- HUB2 (histone mono-ubiquitination 2)
- QL03p071026
- QL11p041842
- LOC115987073 (putative E3 ubiquitin-protein ligase XBAT31)
- QL04p034731
- QL04p096200
- LOC115976554 (E3 ubiquitin-protein ligase RGLG2-like)
- QL09p039216
- QL07p048704
- LOC115988548 (E3 ubiquitin-protein ligase AIRP2-like)
- LOC115991675 (E3 ubiquitin-protein ligase RMA1H1-like)
- LOC115953486 (putative E3 ubiquitin-protein ligase XBAT31)
- LOC115964088 (E3 ubiquitin-protein ligase AIRP2-like)
- QL11p042291
- QL11p042300

MapMan bin: Protein homeostasis > ubiquitin-proteasome system > ubiquitin-fold protein conjugation > ubiquitin conjugation (ubiquitylation) > ubiquitin-ligase E3 activities > RING-domain E3 ligase activities > RING-HC-class E3 ligase
Identifier: 19.2.2.1.4.3.2
Parent bin: Protein homeostasis > ubiquitin-proteasome system > ubiquitin-fold protein conjugation > ubiquitin conjugation (ubiquitylation) > ubiquitin-ligase E3 activities > RING-domain E3 ligase activities
